MapMan bin: Protein homeostasis > protein quality control > cytosolic  Hsp70 chaperone system > nucleotide exchange factor (BAG)
Species: Daucus carota
Database: MapMan bin assignment (PLAZA 5.0)
Identifier: 19.1.5.4
Parent bin: Protein homeostasis > protein quality control > cytosolic  Hsp70 chaperone system

Genes assigned to this bin (5):
DCAR_004678 DCAR_020235 DCAR_000589 DCAR_006760 DCAR_018166
